MapMan bin: Solute transport > carrier-mediated transport > APC superfamily > NCS-2 family > solute transporter (NAT)
Species: Chenopodium quinoa
Database: MapMan bin assignment (PLAZA 5.0)
Identifier: 24.2.3.3.2
Parent bin: Solute transport > carrier-mediated transport > APC superfamily > NCS-2 family

Genes assigned to this bin (19):
- AUR62030856
- AUR62030908
- LOC110693821 (nucleobase-ascorbate transporter 3-like)
- AUR62017978
- LOC110686425 (nucleobase-ascorbate transporter 3-like)
- LOC110739985 (nucleobase-ascorbate transporter 4-like)
- LOC110695586 (nucleobase-ascorbate transporter 6-like)
- LOC110691442 (nucleobase-ascorbate transporter 2)
- AUR62022468
- LOC110736128 (nucleobase-ascorbate transporter 2-like)
- LOC110708068 (nucleobase-ascorbate transporter 7-like)
- LOC110700444 (nucleobase-ascorbate transporter 6-like)
- AUR62031028
- LOC110713676 (nucleobase-ascorbate transporter 7-like)
- LOC110682085 (nucleobase-ascorbate transporter 11-like)
- AUR62031229
- LOC110740031 (nucleobase-ascorbate transporter 1-like)
- LOC110699605 (nucleobase-ascorbate transporter 12-like)
- LOC110738125 (nucleobase-ascorbate transporter 12-like)
